A KEGG organism pathway
Organism: Bufo bufo (common toad) (Eukaryotes > Animals > Amphibians > Anura)
Projected from a reference pathway through KEGG orthologs, so not all of it need apply to this organism.

[Reactions]
- Sulfate <=> Adenylyl sulfate. ATP + Sulfate <=> Diphosphate + Adenylyl sulfate (R00529, EC 2.7.7.4). Catalysed by 3'-phosphoadenosine 5'-phosphosulfate synthase: PAPSS1 (120989882), PAPSS2 (121004942).
- Adenylyl sulfate => 3'-Phosphoadenylyl sulfate. ATP + Adenylyl sulfate <=> ADP + 3'-Phosphoadenylyl sulfate (R00509, EC 2.7.1.25). Catalysed by 3'-phosphoadenosine 5'-phosphosulfate synthase: PAPSS1, PAPSS2.
- 3'-Phosphoadenylyl sulfate => Adenylyl sulfate. 3'-Phosphoadenylyl sulfate + H2O <=> Adenylyl sulfate + Orthophosphate (R00508, EC 3.1.3.7). Catalysed by 3'(2'), 5'-bisphosphate nucleotidase: BPNT1 (120999519); Golgi-resident PAP phosphatase: BPNT2 (121001584).
- Sulfite => Sulfate. Sulfite + Oxygen + H2O <=> Sulfate + Hydrogen peroxide (R00533, EC 1.8.3.1). Catalysed by sulfite oxidase: SUOX (120996000).
- Hydrogen sulfide => S-Sulfanylglutathione. Hydrogen sulfide + Glutathione + Quinone <=> S-Sulfanylglutathione + Hydroquinone (R11929, EC 1.8.5.8). Catalysed by eukaryotic sulfide quinone oxidoreductase: SQOR (120985846).
- S-Sulfanylglutathione => Sulfite. S-Sulfanylglutathione + Oxygen + H2O <=> Glutathione + Sulfite (R08678, EC 1.13.11.18). Catalysed by sulfur dioxygenase: ETHE1 (120991377).
- Methanethiol => Hydrogen sulfide. Methanethiol + Oxygen + H2O <=> Hydrogen sulfide + Formaldehyde + Hydrogen peroxide (R01851, EC 1.8.3.4). Catalysed by methanethiol oxidase: 120982024, 120982025, 120982026.
- Thiosulfate => Sulfite. Thiosulfate + Cyanide ion <=> Sulfite + Thiocyanate (R01931, EC 2.8.1.1). Catalysed by thiosulfate/3-mercaptopyruvate sulfurtransferase: MPST (120978493), 120978494, 120978496, 121002626.

Name of this pathway: Sulfur metabolism - Bufo bufo (common toad)
KEGG pathway bbuf00920
Class: Metabolism > Energy metabolism
